# Amino acid metabolism > biosynthesis > glutamate family > histidine > histidinol dehydrogenase

Organism: Davidia involucrata
Source: MapMan bin assignment (PLAZA 5.0)

Genes assigned to this bin (1):
- Dinv23908

Identifier: 4.1.1.2.9
Parent bin: Amino acid metabolism > biosynthesis > glutamate family > histidine
